Glycerophospholipid metabolism in Paraburkholderia antibiotica

Class: Membrane lipid metabolism. Proteins placed by automatic annotation (unreviewed entries).

Member: glycerol-3-phosphate dehydrogenase [NAD(P)(+)] (EC 1.1.1.94); glycerol-3-phosphate dehydrogenase (NAD(+)) (EC 1.1.1.8). Genes: gpsA (HHL14_20595, A0A7X9X812)
  sn-glycerol 3-phosphate + NAD(+) = dihydroxyacetone phosphate + NADH + H(+) [RHEA:11092]
  sn-glycerol 3-phosphate + NADP(+) = dihydroxyacetone phosphate + NADPH + H(+) [RHEA:11096]
